Organism: Anthoceros agrestis
Source: MapMan bin assignment (PLAZA 5.0)

Genes assigned to this bin (1):
- AagrBONN_evm.TU.Sc2ySwM_368.1584

MapMan bin: Photosynthesis > photophosphorylation > photosystem I > assembly and maintenance > assembly factor (Y3IP1)
Identifier: 1.1.4.3.6
Parent bin: Photosynthesis > photophosphorylation > photosystem I > assembly and maintenance
